A KEGG organism pathway
Organism: Chlorocebus sabaeus (green monkey) (Eukaryotes > Animals > Mammals > Primates)
Genes are placed on KEGG's reference pathway by orthology. The organism may not use every step.

Interactions and regulation (reference wiring, genes placed by orthology)
* TGFB1/TGFB2/TGFB3 activates the complex of TGFBR1 + TGFBR2.
* TGFBR1 activates SMAD3 by phosphorylation.
* SMAD3 changes state to SMAD3.
* SMAD3 induces expression of CDKN1A.
* MAPK8/MAPK10/MAPK9 activates SMAD3 by phosphorylation.
* SMAD3 induces expression of MYC.
* EGR2/EGR3 induces expression of FASLG.
* EGR2/EGR3 binds EP300/CREBBP.
* NFKB1 inhibits NFKB1/RELA.
* NFKB1/RELA induces expression of MMP9 and BCL2.
* NFKB1/RELA dissociates from NFKBIA.
* FASLG activates FAS.
* FAS activates FADD.
* FADD activates the complex of CASP8 + CASP10.
* The complex of CASP8 + CASP10 activates BID and CASP3.
* PIK3CA group (PIK3CA, PIK3CD, PIK3CB, PIK3R1, PIK3R3, PIK3R2) indirectly activates AKT1/AKT3/AKT2 by phosphorylation.
* AKT1/AKT3/AKT2 activates CHUK/IKBKB/IKBKG by phosphorylation.
* AKT1/AKT3/AKT2 inhibits BAD by phosphorylation.
* CHUK/IKBKB/IKBKG activates NFKBIA.
* 103248368 [CASP12] activates CASP3.
* TP53 induces expression of BAX, FAS and CDKN1A.
* CDKN1A inhibits the complex of CCNE1/CCNE2 + CDK2 and the complex of CDK2 + CCNA1/CCNA2.
* The complex of CCNE1/CCNE2 + CDK2 activates RB1.
* RB1 dissociates from E2F1/E2F2/E2F3.
* BCL2 inhibits BAX.
* APAF1 activates CASP9.
* APAF1 binds 103219556 [CYC] group (103219556 [CYC], 103224843 [CYC], 103225665 [CYC], 103228018 [CYC], 103239827 [CYC], 103240990 [CYC], 103244190 [CYC]).
* CASP9 activates CASP3.
* BIRC5 inhibits CASP9 and CASP3.
* ATP6AP1 binds PRKCA/PRKCB/PRKCG.
* CCNE1/CCNE2 dissociates from RB1.
* JAK1 group (JAK1, JAK2, JAK3, TYK2) activates STAT1 group (STAT1, STAT2, STAT4, STAT5A, STAT5B, STAT6) and STAT3 by phosphorylation.
* MAPK8/MAPK10/MAPK9 activates JUN and SMAD4.
* Calcium cation activates PTK2B.
* PTK2B activates SRC.
* SRC activates GRB2.
* GRB2 activates SOS1/SOS2.
* SOS1/SOS2 activates HRAS/KRAS/NRAS.
* HRAS/KRAS/NRAS activates ARAF/BRAF/RAF1 and MAP3K1.
* ARAF/BRAF/RAF1 activates MAP2K1/MAP2K2 by phosphorylation.
* MAP2K1/MAP2K2 activates MAPK1/MAPK3 by phosphorylation.
* MAPK1/MAPK3 indirectly activates CREB1 group (CREB1, CREB3, CREB3L4, CREB3L2, CREB3L3, CREB3L1, ATF2, ATF4, CREB5, ATF6B) by phosphorylation.
* PRKCA/PRKCB/PRKCG activates ARAF/BRAF/RAF1.
* NFKBIA dissociates from NFKB1/RELA.
* The complex of CREB1 group + ATF2 induces expression of CXCL8 and PCNA/103242170 [PCNA].
* JUN/FOS induces expression of MMP9.
* TLR2 activates the complex of MYD88 + TIRAP.
* The complex of MYD88 + TIRAP activates the complex of IRAK1 + IRAK4.
* The complex of IRAK1 + IRAK4 activates TIRAP.
* NFKB1/RELA induces expression of IL6.
* IRAK4 activates TLR4 and TRAF6.
* TLR4 activates TICAM2.
* TICAM2 activates TICAM1.
* TICAM1 activates TRAF3.
* TRAF3 activates TBK1.
* TRAF6 activates TAB1.
* TLR3 activates TICAM1.
* MAP3K7 activates CHUK/IKBKB/IKBKG, MAP2K1/MAP2K2, MAP2K3/MAP2K6 and MAP2K4/MAP2K7 by phosphorylation.
* CHUK/IKBKB/IKBKG phosphorylates NFKBIA.
* MAP2K3/MAP2K6 activates MAPK13 group (MAPK13, MAPK14, MAPK11, MAPK12) by phosphorylation.
* MAPK13 group activates MAPK8 group (MAPK8, MAPK10, MAPK9, JUN).
* MAP2K1/MAP2K2 activates MAPK13 group and MAPK8/MAPK10/MAPK9 by phosphorylation.
* MAPK8/MAPK10/MAPK9 activates SRC.
* MAPK8/MAPK10/MAPK9 activates MAPK8 group by phosphorylation.
* IFNA8 group (IFNA8, IFNA2, 103219366 [IFNA], 103219370 [IFNA], 103219372 [IFNA], 103219377 [IFNA], 103219378 [IFNA], 103219379 [IFNA], 103219381 [IFNA]) activates IFNAR1.
* IFNAR1 indirectly activates the complex of STAT1 + STAT2 by phosphorylation.
* The complex of STAT1 + STAT2 induces expression of MYD88.
* RIGI activates MAVS.
* MAVS activates TRAF3.
* IFIH1 activates MAVS.
* The complex of TBK1 + IKBKE activates IRF3/IRF7 by phosphorylation.
* IRF3/IRF7 induces expression of IFNA8 group and IFNB1.

Genes
* PIK3CA (103221212): phosphatidylinositol-4,5-bisphosphate 3-kinase catalytic subunit alpha [K00922; EC 2.7.1.153]
* PIK3CD (103225637): phosphatidylinositol-4,5-bisphosphate 3-kinase catalytic subunit delta [K00922; EC 2.7.1.153]
* PIK3CB (103241599): phosphatidylinositol-4,5-bisphosphate 3-kinase catalytic subunit beta [K00922; EC 2.7.1.153]
* MMP9 (103245064): matrix metallopeptidase 9 [K01403; EC 3.4.24.35]
* APAF1 (103238923): apoptotic peptidase activating factor 1 [K02084]
* BAD (103233293): BCL2 associated agonist of cell death [K02158]
* BAX (103235004): BCL2 associated X, apoptosis regulator [K02159]
* BCL2 (103244166): BCL2, apoptosis regulator [K02161]
* CASP3 (103236614): caspase 3 [K02187; EC 3.4.22.56]
* CDK2 (103238495): cyclin dependent kinase 2 [K02206; EC 2.7.11.22]
* FADD (103245758): Fas associated via death domain [K02373]
* NFKB1 (103236047): nuclear factor kappa [K02580]
* PIK3R1 (103222594): phosphoinositide-3-kinase regulatory subunit 1 [K02649]
* PIK3R3 (103224900): phosphoinositide-3-kinase regulatory subunit 3 [K02649]
* PIK3R2 (103234391): phosphoinositide-3-kinase regulatory subunit 2 [K02649]
* PRKCA (103243171): protein kinase [K02677; EC 2.7.11.13]
* HRAS (103246363): HRas proto-oncogene, GTPase [K02833]
* SOS1 (103220440): SOS Ras/Rac guanine nucleotide exchange factor 1 [K03099]
* SOS2 (103228953): SOS Ras/Rho guanine nucleotide exchange factor 2 [K03099]
* TRAF3 (103229744): TNF receptor associated factor 3 [K03174]
* TRAF6 (103237554): TNF receptor associated factor 6 [K03175; EC 2.3.2.27]
* ATP6AP1 (103247438): ATPase H+ transporting accessory protein 1 [K03662]
* GRB2 (103243048): growth factor receptor bound protein 2 [K04364]
* BRAF (103227022): B-Raf proto-oncogene, serine/threonine kinase [K04365; EC 2.7.11.1]
* RAF1 (103228031): Raf-1 proto-oncogene, serine/threonine kinase [K04366; EC 2.7.11.1]
* MAP2K1 (103245451): mitogen-activated protein kinase kinase 1 [K04368; EC 2.7.12.2]
* MAP2K2 (103233717): mitogen-activated protein kinase kinase 2 [K04369; EC 2.7.12.2]
* MAPK1 (103222941): mitogen-activated protein kinase 1 [K04371; EC 2.7.11.24]
* MAPK3 (103230532): mitogen-activated protein kinase 3 [K04371; EC 2.7.11.24]
* ATF4 (103223345): activating transcription factor 4 [K04374]
* ELK1 (103231899): ELK1, ETS transcription factor [K04375]
* MYC (103237430): v-myc avian myelocytomatosis viral oncogene homolog [K04377]
* FOS (103229352): Fos proto-oncogene, AP-1 transcription factor subunit [K04379]
* TGFBR2 (103241808): transforming growth factor beta receptor 2 [K04388; EC 2.7.11.30]
* FASLG (103230577): Fas ligand [K04389]
* FAS (103216224): Fas cell surface death receptor [K04390]
* CASP8 (103217637): caspase 8 [K04398; EC 3.4.22.61]
* CASP9 (103225550): caspase 9 [K04399; EC 3.4.22.62]
* CASP10 (103217635): caspase 10 [K04400; EC 3.4.22.63]
* TAB1 (103223342): TGF-beta activated kinase 1 (MAP3K7) binding protein 1 [K04403]
* TAB2 (103240159): TGF-beta activated kinase 1/MAP3K7 binding protein 2 [K04404]
* MAP3K1 (103221701): mitogen-activated protein kinase kinase kinase 1 [K04416; EC 2.7.11.25]
* MAP3K7 (103240115): mitogen-activated protein kinase kinase kinase 7 [K04427; EC 2.7.11.25]
* MAP2K4 (103242403): mitogen-activated protein kinase kinase 4 [K04430; EC 2.7.12.2]
* MAP2K7 (103233823): mitogen-activated protein kinase kinase 7 [K04431; EC 2.7.12.2]
* MAP2K3 (103242535): mitogen-activated protein kinase kinase 3 [K04432; EC 2.7.12.2]
* MAP2K6 (103243132): mitogen-activated protein kinase kinase 6 [K04433; EC 2.7.12.2]
* MAPK8 (103215844): mitogen-activated protein kinase 8 [K04440; EC 2.7.11.24]
* MAPK10 (103235918): mitogen-activated protein kinase 10 [K04440; EC 2.7.11.24]
* MAPK9 (103245120): mitogen-activated protein kinase 9 [K04440; EC 2.7.11.24]
* MAPK13 (103221595): mitogen-activated protein kinase 13 [K04441; EC 2.7.11.24]
* MAPK14 (103221596): mitogen-activated protein kinase 14 [K04441; EC 2.7.11.24]
* MAPK11 (103223551): mitogen-activated protein kinase 11 [K04441; EC 2.7.11.24]
* MAPK12 (103223553): mitogen-activated protein kinase 12 [K04441; EC 2.7.11.24]
* NFATC1 (103244028): nuclear factor of activated T-cells 1 [K04446]
* JAK2 (103219496): Janus kinase 2 [K04447; EC 2.7.10.2]
* JUN (103224726): Jun proto-oncogene, AP-1 transcription factor subunit [K04448]
* ATF2 (103217363): activating transcription factor 2 [K04450]
* TP53 (103242323): tumor protein p53 [K04451]
* AKT1 (103229784): AKT serine/threonine kinase 1 [K04456; EC 2.7.11.1]
* AKT3 (103230869): AKT serine/threonine kinase 3 [K04456; EC 2.7.11.1]
* AKT2 (103234702): AKT serine/threonine kinase 2 [K04456; EC 2.7.11.1]
* CHUK (103216382): conserved helix-loop-helix ubiquitous kinase [K04467; EC 2.7.11.10]
* EP300 (103223371): E1A binding protein p300 [K04498; EC 2.3.1.48]
* CREBBP (103231770): CREB binding protein [K04498; EC 2.3.1.48]
* SMAD4 (103222414): SMAD family member 4 [K04501]
* TGFBR1 (103219139): transforming growth factor beta receptor 1 [K04674; EC 2.7.11.30]
* STAT3 (103243410): signal transducer and activator of transcription 3 [K04692]
* BID (103222876): BH3 interacting domain death agonist [K04726]
* MYD88 (103221064): myeloid differentiation primary response 88 [K04729]
* IRAK1 (103232815): interleukin 1 receptor associated kinase 1 [K04730; EC 2.7.11.1]
* IRAK4 (103238180): interleukin 1 receptor associated kinase 4 [K04733; EC 2.7.11.1]
* NFKBIA (103228823): NFKB inhibitor alpha [K04734]
* RELA (103227364): RELA proto-oncogene, NF-kB subunit [K04735]
* 103248368: caspase-12 [K04741; EC 3.4.22.-]
* 103242170: proliferating cell nuclear antigen-like [K04802]
* PCNA (103246929): proliferating cell nuclear antigen [K04802]
* IFNAR1 (103216875): interferon alpha and beta receptor subunit 1 [K05130]
* TLR3 (103236634): toll like receptor 3 [K05401]
* TIRAP (103248791): TIR domain containing adaptor protein [K05403]
* IL6 (103226390): interleukin 6 [K05405]
* TICAM2 (103244367): toll like receptor adaptor molecule 2 [K05409]
* TBK1 (103238638): TANK binding kinase 1 [K05410; EC 2.7.11.10]
* IRF3 (103235050): interferon regulatory factor 3 [K05411]
* 103219366: interferon alpha-1/13-like [K05414]
* IFNA8 (103219367): interferon alpha 8 [K05414]
* IFNA2 (103219368): interferon alpha 2 [K05414]
* 103219370: interferon alpha-1/13 [K05414]
* 103219372: interferon alpha-6 [K05414]
* 103219377: interferon alpha-14 [K05414]
* 103219378: interferon alpha-4-like [K05414]
* 103219379: interferon alpha-4 [K05414]
* 103219381: interferon alpha-17-like [K05414]
* IFNB1 (103219383): interferon beta 1 [K05415]
* SRC (103246384): SRC proto-oncogene, non-receptor tyrosine kinase [K05704; EC 2.7.10.2]
* TICAM1 (103233731): toll like receptor adaptor molecule 1 [K05842]
* CREB1 (103217717): cAMP responsive element binding protein 1 [K05870]
* PTK2B (103215524): protein tyrosine kinase 2 beta [K05871; EC 2.7.10.2]
* HSPG2 (103225428): heparan sulfate proteoglycan 2 [K06255]
* RB1 (103214406): RB transcriptional corepressor 1 [K06618]
* E2F3 (103222084): E2F transcription factor 3 [K06620]
* CDKN1A (103221583): cyclin dependent kinase inhibitor 1A [K06625]
* CCNE1 (103235482): cyclin E1 [K06626]
* CCNE2 (103237156): cyclin E2 [K06626]
* CCNA1 (103214281): cyclin A1 [K06627]
* CCNA2 (103236201): cyclin A2 [K06627]
* IKBKB (103215686): inhibitor of nuclear factor kappa [K07209; EC 2.7.11.10]
* IKBKG (103232832): inhibitor of nuclear factor kappa [K07210]
* IKBKE (103230198): inhibitor of nuclear factor kappa B kinase subunit epsilon [K07211; EC 2.7.11.10]
* KRAS (103218763): KRAS proto-oncogene, GTPase [K07827]
* NRAS (103224167): neuroblastoma RAS viral oncogene homolog [K07828]
* BIRC5 (103243654): baculoviral IAP repeat containing 5 [K08731]
* 103219556: cytochrome c-like [K08738]
* 103224843: cytochrome c-like [K08738]
* 103225665: cytochrome c-like [K08738]
* 103228018: cytochrome c-like [K08738]
* 103239827: cytochrome c [K08738]
* 103240990: cytochrome c-like [K08738]
* 103244190: cytochrome c-like [K08738]
* ARAF (103231895): A-Raf proto-oncogene, serine/threonine kinase [K08845; EC 2.7.11.1]
* CREB5 (103226299): cAMP responsive element binding protein 5 [K09047]
* CREB3 (103219209): cAMP responsive element binding protein 3 [K09048]
* CREB3L4 (103223942): cAMP responsive element binding protein 3 like 4 [K09048]
* CREB3L2 (103226974): cAMP responsive element binding protein 3 like 2 [K09048]
* CREB3L3 (103233716): cAMP responsive element binding protein 3 like 3 [K09048]
* CREB3L1 (103236571): cAMP responsive element binding protein 3 like 1 [K09048]
* ATF6B (103221718): activating transcription factor 6 beta [K09049]
* E2F2 (103225395): E2F transcription factor 2 [K09389]
* IRF7 (103226003): interferon regulatory factor 7 [K09447]
* CXCL8 (103235786): C-X-C motif chemokine ligand 8 [K10030]
* DDB2 (103236219): damage specific DNA binding protein 2 [K10140]
* TLR2 (103236415): toll-like receptor 2 [K10159]
* TLR4 (103218937): toll like receptor 4 [K10160]
* DDB1 (103234463): damage specific DNA binding protein 1 [K10610]
* JAK1 (103224682): Janus kinase 1 [K11217; EC 2.7.10.2]
* JAK3 (103234155): Janus kinase 3 [K11218; EC 2.7.10.2]
* TYK2 (103234360): tyrosine kinase 2 [K11219; EC 2.7.10.2]
* STAT1 (103217529): signal transducer and activator of transcription 1 [K11220]
* STAT2 (103238525): signal transducer and activator of transcription 2 [K11221]
* STAT4 (103217530): signal transducer and activator of transcription 4 [K11222]
* STAT5A (103243412): signal transducer and activator of transcription 5A [K11223]
* STAT5B (103243413): signal transducer and activator of transcription 5B [K11224]
* STAT6 (103238553): signal transducer and activator of transcription 6 [K11225]
* DDX3X (103231828): DEAD-box helicase 3, X-linked [K11594; EC 5.6.2.7]
* EGR2 (103216128): early growth response 2 [K12496]
* EGR3 (103215465): early growth response 3 [K12497]
* RIGI (103219311): DExD/H-box helicase 58 [K12646; EC 5.6.2.6]
* IFIH1 (103217190): interferon induced with helicase C domain 1 [K12647; EC 5.6.2.6]
* MAVS (103247611): mitochondrial antiviral signaling protein [K12648]
* TGFB1 (103234729): transforming growth factor beta 1 [K13375]
* TGFB2 (103230082): transforming growth factor beta 2 [K13376]
* TGFB3 (103229367): transforming growth factor beta 3 [K13377]
* SLC10A1 (103229252): solute carrier family 10 member 1 [K14341]
* VDAC3 (103215691): voltage dependent anion channel 3 [K15041]
* YWHAQ (103220843): tyrosine 3-monooxygenase/tryptophan 5-monooxygenase activation protein theta [K16197]
* YWHAZ (103237221): tyrosine 3-monooxygenase/tryptophan 5-monooxygenase activation protein zeta [K16197]
* YWHAB (103245470): tyrosine 3-monooxygenase/tryptophan 5-monooxygenase activation protein beta [K16197]
* NFATC2 (103244215): nuclear factor of activated T-cells 2 [K17332]
* NFATC3 (103233238): nuclear factor of activated T-cells 3 [K17333]
* NFATC4 (103228734): nuclear factor of activated T-cells 4 [K17334]
* E2F1 (103248605): E2F transcription factor 1 [K17454]
* PRKCB (103229829): protein kinase [K19662; EC 2.7.11.13]
* PRKCG (103235232): protein kinase [K19663; EC 2.7.11.13]
* SMAD3 (103245436): SMAD family member 3 [K23605]

Name of this pathway: Hepatitis B - Chlorocebus sabaeus (green monkey)
KEGG pathway csab05161
Class: Human Diseases > Infectious disease: viral
